Organism: Flagellimonas lutaonensis. Proteins placed by automatic annotation (unreviewed entries).

Sub-pathway: protoheme from protoporphyrin-IX
Step 1 of 1: protoporphyrin ferrochelatase (EC 4.98.1.1); coproporphyrin ferrochelatase (EC 4.99.1.9). Genes: hemH (VC82_1490, A0A0D5YS53)
  heme b + 2 H(+) = protoporphyrin IX + Fe(2+) [RHEA:22584]
  Fe-coproporphyrin III + 2 H(+) = coproporphyrin III + Fe(2+) [RHEA:49572]

Pathway: protoheme biosynthesis (porphyrin-containing compound metabolism) in Flagellimonas lutaonensis.
